Organism: Hordeum vulgare
Source: PlantRegMap
Method: promoter motif matches that lie in conserved elements or pass the FunTFBS conservation filter

Targets with a functional binding site (FunTFBS) (10):
MLOC_65479, MLOC_73143, MLOC_57690, MLOC_22342, MLOC_52610, MLOC_60540, MLOC_75575, MLOC_57813, MLOC_10046, MLOC_51258

Targets with a motif in a conserved element (28):
MLOC_64975, MLOC_65197, MLOC_61576, MLOC_54016, MLOC_20816, MLOC_36524, EPlHVUG00000010060, MLOC_4509, MLOC_72449, MLOC_58425, MLOC_76463, MLOC_31062, MLOC_41484, MLOC_70351, MLOC_53933, MLOC_58922, MLOC_57109, MLOC_51846, MLOC_69477, MLOC_464, MLOC_58223, MLOC_74482, MLOC_81665, EPlHVUG00000010041, MLOC_11316,
MLOC_22092, MLOC_53497, MLOC_67948

Regulon: MLOC_1876 targets
